# Degradation of flavonoids - Rhodopirellula baltica
KEGG pathway rba00946
Organism: Rhodopirellula baltica (Prokaryotes > Bacteria > Planctomycetota > Rhodopirellula)
Derived from the reference map by orthology, which does not show that the pathway is active here.
Class: Metabolism > Biosynthesis of other secondary metabolites

Flavonoids are polyphenolic compounds with the C6-C3-C6 skeleton structure. Natural flavonoids, including their O-glycoside and C-glycoside forms, are synthesized as plant secondary metabolites and thus ubiquitously found in foods of plant origin. Because of the potential health benefits of dietary flavonoids, there has been much interest in characterizing the involvement of gut microbiome and identifying key metabolites and their interactions. For example, equol metabolized from soy products is known to have estrogenic activity.

## Reactions
  Rutin => Isoquercitrin. Rutin + H2O <=> Isoquercitrin + beta-L-Rhamnose (R13063, EC 3.2.1.40). Catalysed by alpha-L-rhamnosidase: ramA (RB700), RB736.
  Naringin => Naringenin 7-O-beta-D-glucoside. Naringin + H2O <=> Naringenin 7-O-beta-D-glucoside + beta-L-Rhamnose (R13064, EC 3.2.1.40). Catalysed by alpha-L-rhamnosidase: ramA, RB736.
